Organism: Selaginella moellendorffii
Source: MapMan bin assignment (PLAZA 5.0)

Eta (2):
SMO118G0165, SMO367G0229

Kappa (1):
SMO364G0103

Lambda (3):
SMO347G0124, SMO235G0045, SMO353G0008

Subgroup 4 (2):
SMO235G0070, SMO347G0466

Zeta heterodimer (2):
SMO340G0149, SMO146G0384

MapMan bin: DNA damage response > DNA repair polymerase activities
Identifier: 14.2
Parent bin: DNA damage response
Child terms with annotated genes: DNA damage response > DNA repair polymerase activities > DNA polymerase eta (POLH) (2); DNA damage response > DNA repair polymerase activities > DNA polymerase kappa (POLK) (1); DNA damage response > DNA repair polymerase activities > DNA polymerase lambda (POLL) (3); DNA damage response > DNA repair polymerase activities > DNA polymerase (REV1) (2); DNA damage response > DNA repair polymerase activities > DNA polymerase zeta heterodimer (2)
